One subsystem of AGORA2 Aminivibrio pyruvatiphilus DSM 25964, a genome-scale metabolic model of Aminivibrio pyruvatiphilus DSM 25964, version 2.01: 4 reactions and 8 genes.

1. (5-Glutamyl)-peptide:amino-acid 5-glutamyltransferase, EC 2.3.2.2
   L-3-Cyanoalanine + L-glutamate + proton ⇌ gamma-Glutamyl-beta-cyanoalanine + Water  (cytosol)
   Genes: Aminivibrio_pyruvatiphilus_DSM_25964__.RAST.CDS.2177 or Aminivibrio_pyruvatiphilus_DSM_25964__.RAST.CDS.844

2. (5-Glutamyl)-peptide:amino-acid 5-glutamyltransferase, EC 2.3.2.2
   L-3-Cyanoalanine + L-glutamate + 2 proton → gamma-Glutamyl-3-aminopropiononitrile + Carbon dioxide + Water  (cytosol)
   Genes: Aminivibrio_pyruvatiphilus_DSM_25964__.RAST.CDS.844 or Aminivibrio_pyruvatiphilus_DSM_25964__.RAST.CDS.2177

3. Alanyl Aminopeptidase (Cys-Gly), EC 3.4.11.1, 3.4.11.2, 3.4.11.23, 3.4.13.-, 3.4.13.18
   L-cysteinylglycine + Water → L-cysteine + Glycine  (cytosol)
   Genes: Aminivibrio_pyruvatiphilus_DSM_25964__.RAST.CDS.2291 or Aminivibrio_pyruvatiphilus_DSM_25964__.RAST.CDS.1998 or (Aminivibrio_pyruvatiphilus_DSM_25964__.RAST.CDS.850 or Aminivibrio_pyruvatiphilus_DSM_25964__.RAST.CDS.3150 or Aminivibrio_pyruvatiphilus_DSM_25964__.RAST.CDS.2729) or Aminivibrio_pyruvatiphilus_DSM_25964__.RAST.CDS.1520

4. Gamma-glutamyltransferase, EC 2.3.2.2
   L-cysteinylglycine + L-glutamate → Reduced glutathione + Water  (cytosol)
   Genes: Aminivibrio_pyruvatiphilus_DSM_25964__.RAST.CDS.2177 or Aminivibrio_pyruvatiphilus_DSM_25964__.RAST.CDS.844

Subsystem: Glutathione metabolism